# One carbon pool by folate - Candidatus Atelocyanobacterium thalassa
KEGG pathway cyu00670
Organism: Candidatus Atelocyanobacterium thalassa (Prokaryotes > Bacteria > Cyanobacteriota > Atelocyanobacterium)
Genes are placed on KEGG's reference pathway by orthology. The organism may not use every step.
Class: Metabolism > Metabolism of cofactors and vitamins

Reactions
Tetrahydrofolate <=> 5,10-Methylenetetrahydrofolate. 5,10-Methylenetetrahydrofolate + Glycine + H2O <=> Tetrahydrofolate + L-Serine (R00945, EC 2.1.2.1). Catalysed by glycine hydroxymethyltransferase: UCYN_00480.
L-Methionine => S-Adenosyl-L-methionine. Orthophosphate + Diphosphate + S-Adenosyl-L-methionine <=> ATP + L-Methionine + H2O (R00177, EC 2.5.1.6). Catalysed by S-adenosylmethionine synthetase: UCYN_06940.
Tetrahydrofolate <=> 5,10-Methylenetetrahydrofolate. [Protein]-S8-aminomethyldihydrolipoyllysine + Tetrahydrofolate <=> Dihydrolipoylprotein + 5,10-Methylenetetrahydrofolate + Ammonia (R04125, EC 2.1.2.10). Catalysed by glycine cleavage system T protein (aminomethyltransferase): UCYN_11620.
5,10-Methylenetetrahydrofolate <=> Dihydrofolate. dUMP + 5,10-Methylenetetrahydrofolate <=> Dihydrofolate + dTMP (R02101, EC 2.1.1.45). Catalysed by thymidylate synthase: UCYN_11440.
5,10-Methenyltetrahydrofolate => Folinic acid. Folinic acid <=> 5,10-Methenyltetrahydrofolate + H2O (R02300, EC 2.1.2.10). Catalysed by glycine cleavage system T protein (aminomethyltransferase): UCYN_11620.

Other genes on the map
UCYN_04750: glycine dehydrogenase (decarboxylating) alpha subunit/glycine dehydrogenase (decarboxylating) beta subunit [K00281; EC 1.4.4.2]
UCYN_04240: dihydrolipoamide dehydrogenase [K00382; EC 1.8.1.4]
UCYN_05950: glycine cleavage system H protein [K02437]

Modules complete in this genome
Glycine cleavage system (M00621)
